2763667.3 (emmamglass/ProbioticsAndWomensHealth): Pentose phosphate pathway
Organism: Wansuia hejianensis
16 reactions and 53 genes.
The model file names no subsystems; reactions are grouped by the subsystem or pathway that their identifiers have in BiGG, VMH, KEGG or MetaCyc, so a group may be only a fragment of its pathway.
Gene identifiers with a prefix, such as abao:BEQ56_03300, appear to be sequence matches in KEGG and can belong to other species.

reaction | equation | compartment | EC | gene rule | PMID
Ribokinase | D-Ribose + ATP <=> ADP + H+ + ribose-5-phosphate | cytosol | 2.7.1.15 | abao:BEQ56_03300 or mbj:KQ51_01759 or thq:T2812B_09120 or csci:HDCHBGLK_00800 or ssm:Spirs_1173 or pvg:CRN77_12695 or pvl:AOB99_08105 or mez:Mtc_2108 or gqu:AWC35_12475 or mpro:BJP34_15265 | -
5-phosphoribose pyrophosphorylase | ribose-5-phosphate + ATP <=> AMP + PRPP + H+ | cytosol | 2.7.6.1 | bpro:PMF13cell1_04300 or blau:DQQ01_14095 | -
5-phosphoribose isomerase | ribose-5-phosphate <=> D-Ribulose5-phosphate | cytosol | 5.3.1.6 | pcay:FRD00_24375 or cpas:Clopa_0948 or sacz:AOT14_00350 or lacy:A4V08_22370 or arf:AR1Y2_0323 or rum:CK1_36120 or csci:HDCHBGLK_01732 | -
Phosphogluconate Dehydrogenase (Decarboxylating) | NADP + 6-Phospho-D-gluconate <=> NADPH + CO2 + D-Ribulose5-phosphate | cytosol | 1.1.1.351, 1.1.1.44 | mkr:MKOR_00050 or snu:SPNA45_01674 | -
Erythrose-4-Phosphate Epimerase | D-Ribulose5-phosphate <=> D-Xylulose5-phosphate | cytosol | 5.1.3.1 | byl:A4V09_02630 | -
Transketolase | D-Xylulose5-phosphate + alpha-D-Ribose 5-phosphate <=> Glyceraldehyde3-phosphate + Sedoheptulose7-phosphate | cytosol | 2.2.1.1 | cbol:CGC65_23395 or cbol:CGC65_23390 or awo:Awo_c23280 or csci:HDCHBGLK_00806 or obj:EIO64_02855 or rto:RTO_02150 or csci:HDCHBGLK_00807 or rob:CK5_02620 or msed:E3O41_03685 or apv:Apar_0129 or mlv:CVS47_03136 or obj:EIO64_02850 | -
D-Fructose 6-phosphate:D-glyceraldehyde-3-phosphate glycolaldehyde transferase | D-Xylulose5-phosphate + D-Erythrose4-phosphate <=> Glyceraldehyde3-phosphate + 6-O-phosphonato-beta-D-fructofuranose | cytosol | 2.2.1.1 | cbol:CGC65_23395 or cbol:CGC65_23390 or awo:Awo_c23280 or csci:HDCHBGLK_00806 or obj:EIO64_02855 or rto:RTO_02150 or csci:HDCHBGLK_00807 or rob:CK5_02620 or msed:E3O41_03685 or apv:Apar_0129 or mlv:CVS47_03136 or obj:EIO64_02850 | -
2-Deoxy-D-Ribose-5-Phosphate Acetaldehyde-Lyase (D-Glyceraldehyde-3-Phosphate-Forming) | deoxyribose-5-phosphate <=> Acetaldehyde + Glyceraldehyde3-phosphate | cytosol | 4.1.2.4 | tid:Thein_0176 or kph:KPNIH24_15090 or capr:EQM14_04560 or scap:AYP1020_1327 | -
2-Dehydro-3-Deoxy-D-Gluconate-6-Phosphate D-Glyceraldehyde-3-Phosphate-Lyase | 2-Keto-3-deoxy-6-phosphogluconate <=> Pyruvate + Glyceraldehyde3-phosphate | cytosol | 4.1.2.-, 4.1.2.14 | rgn:RGna_15170 or csci:HDCHBGLK_00713 | -
Transaldolase | Glyceraldehyde3-phosphate + Sedoheptulose7-phosphate <=> D-fructose-6-phosphate + D-Erythrose4-phosphate | cytosol | 2.2.1.2 | rgn:RGna_10480 | -
Phosphoglucomutase | Ribose 1-phosphate <=> alpha-D-Ribose 5-phosphate | cytosol | 5.4.2.2, 5.4.2.7 | bpro:PMF13cell1_02484 or salx:SALLE_v1c03860 or gfe:Gferi_25635 or acel:acsn021_42760 | -
ATP:(R)-glycerate 2-phosphotransferase | Glycerate + ATP <=> 2-Phospho-D-glycerate + ADP + H+ | cytosol | 2.7.1.-, 2.7.1.165, 2.7.1.31 | ccel:CCDG5_1938 or caer:CSV91_07250 | -
6-Phosphogluconolactonase | 6-phospho-D-glucono-1-5-lactone + H2O <=> 6-Phospho-D-gluconate + H+ | cytosol | 3.1.1.31 | scc:Spico_0154 or bhan:CGC63_05620 | -
ATP:2-dehydro-3-deoxy-D-gluconate 6-phosphotransferase | ATP + 2-keto-3-deoxygluconate <=> 2-Dehydro-3-deoxy-D-galactonate 6-phosphate + ADP + H+ | cytosol | 2.7.1.45 | blau:DQQ01_05270 or bpro:PMF13cell1_04907 or rix:RO1_21650 or sulz:C1J03_17390 | -
2-Deoxy-D-ribose 1-phosphate 1,5-phosphomutase | deoxyribose-1-phosphate <=> deoxyribose-5-phosphate | cytosol | 5.4.2.7 | acel:acsn021_42760 | -
Deoxyribokinase | deoxyribose-5-phosphate + ADP + H+ <=> Thyminose + ATP | cytosol | 2.7.1.15 | abao:BEQ56_03300 or mbj:KQ51_01759 or thq:T2812B_09120 or csci:HDCHBGLK_00800 or ssm:Spirs_1173 or pvg:CRN77_12695 or pvl:AOB99_08105 or mez:Mtc_2108 or gqu:AWC35_12475 or mpro:BJP34_15265 | -